Organism: Arabidopsis thaliana

Ligands in cell-cell communication lists:
1. AMY1 (Alpha-amylase 1): listed by PlantPhoneDB; from STRING
2. TPS1 (Alpha,alpha-trehalose-phosphate synthase [UDP-forming] 1): listed by PlantPhoneDB; from STRING

Receptor: TRE1
Protein name: Trehalase